# Cysteine and methionine metabolism - Pseudonocardia autotrophica
KEGG pathway paut00270
Organism: Pseudonocardia autotrophica (Prokaryotes > Bacteria > Actinomycetota > Pseudonocardia)
Projected from a reference pathway through KEGG orthologs, so not all of it need apply to this organism.
Class: Metabolism > Amino acid metabolism

Cysteine and methionine are sulfur-containing amino acids. Cysteine is synthesized from serine through different pathways in different organism groups. In bacteria and plants, cysteine is converted from serine (via acetylserine) by transfer of hydrogen sulfide. In animals, methionine-derived homocysteine is used as sulfur source and its condensation product with serine (cystathionine) is converted to cysteine. Cysteine is metabolized to pyruvate in multiple routes. Methionine is an essential amino acid, which animals cannot synthesize. In bacteria and plants, methionine is synthesized from aspartate. S-Adenosylmethionine (SAM), synthesized from methionine and ATP, is a methyl group donor in many important transfer reactions including DNA methylation for regulation of gene expression. SAM may also be used to regenerate methionine in the methionine salvage pathway.

[Methionine biosynthesis, aspartate => homoserine => methionine (module M00017, complete in this genome)]
Step 1: L-Aspartate => 4-Phospho-L-aspartate. ATP + L-Aspartate <=> ADP + 4-Phospho-L-aspartate (R00480, EC 2.7.2.4). Catalysed by aspartate kinase: lysC (Pdca_04290).
Step 2: 4-Phospho-L-aspartate => L-Aspartate 4-semialdehyde. L-Aspartate 4-semialdehyde + Orthophosphate + NADP+ <=> 4-Phospho-L-aspartate + NADPH + H+ (R02291, EC 1.2.1.11). Catalysed by aspartate-semialdehyde dehydrogenase: asd (Pdca_04300).
Step 3: L-Aspartate 4-semialdehyde <=> L-Homoserine. L-Homoserine + NAD+ <=> L-Aspartate 4-semialdehyde + NADH + H+ (R01773, EC 1.1.1.3). Catalysed by homoserine dehydrogenase: thrA (Pdca_55210). Alternatively: L-Homoserine + NADP+ <=> L-Aspartate 4-semialdehyde + NADPH + H+ (R01775, EC 1.1.1.3). Catalysed by homoserine dehydrogenase: thrA.
Step 4: L-Homoserine <=> O-Succinyl-L-homoserine. Succinyl-CoA + L-Homoserine <=> CoA + O-Succinyl-L-homoserine (R01777, EC 2.3.1.46). Catalysed by homoserine O-acetyltransferase/O-succinyltransferase: metX (Pdca_19410), Pdca_28360, Pdca_47150.
Step 5: O-Succinyl-L-homoserine => L-Cystathionine. O-Succinyl-L-homoserine + L-Cysteine <=> L-Cystathionine + Succinate (R03260, EC 2.5.1.48). Catalysed by cystathionine gamma-synthase: metB (Pdca_10480).
Step 6: From the product of step 3: L-Homoserine => O-Phospho-L-homoserine. ATP + L-Homoserine <=> ADP + O-Phospho-L-homoserine (R01771, EC 2.7.1.39). Catalysed by homoserine kinase: thrB (Pdca_55190).
Step 7: O-Phospho-L-homoserine => L-Cystathionine. Reaction R13363. No gene is listed for this step.
Step 8: L-Cystathionine => L-Homocysteine. L-Cystathionine + H2O <=> L-Homocysteine + Ammonia + Pyruvate (R01286, EC 4.4.1.13). Catalysed by cysteine-S-conjugate beta-lyase: Pdca_57100.
Step 9: L-Homocysteine => L-Methionine. 5-Methyltetrahydrofolate + L-Homocysteine <=> Tetrahydrofolate + L-Methionine (R00946, EC 2.1.1.13). Catalysed by 5-methyltetrahydrofolate--homocysteine methyltransferase: metH (Pdca_33370); methionine synthase / methylenetetrahydrofolate reductase (NADH): metF-2 (Pdca_65210). Alternatively: 5-Methyltetrahydropteroyltri-L-glutamate + L-Homocysteine <=> Tetrahydropteroyltri-L-glutamate + L-Methionine (R04405, EC 2.1.1.14). Catalysed by 5-methyltetrahydropteroyltriglutamate--homocysteine methyltransferase: metE_2 (Pdca_45780), Pdca_49070, metE_3 (Pdca_62030), Pdca_65160, Pdca_65530.

[Cysteine biosynthesis, homocysteine + serine => cysteine (module M00338, complete in this genome)]
Step 1: L-Serine + L-Homocysteine => L-Cystathionine. L-Serine + L-Homocysteine <=> L-Cystathionine + H2O (R01290, EC 4.2.1.22). Catalysed by cystathionine beta-synthase: Pdca_10470.
Step 2: L-Cystathionine <=> L-Cysteine. L-Cystathionine + H2O <=> L-Cysteine + Ammonia + 2-Oxobutanoate (R01001, EC 4.4.1.1). Catalysed by cystathionine gamma-lyase: Pdca_53270.

[Methionine degradation (module M00035, partly present)]
Step 1: L-Methionine => S-Adenosyl-L-methionine. Orthophosphate + Diphosphate + S-Adenosyl-L-methionine <=> ATP + L-Methionine + H2O (R00177, EC 2.5.1.6). Catalysed by S-adenosylmethionine synthetase: metK_1 (Pdca_31550), metK_2 (Pdca_65150).
Step 2: S-Adenosyl-L-methionine => S-Adenosyl-L-homocysteine. Reaction R04858. No gene is listed for this step.
Step 3: S-Adenosyl-L-homocysteine => L-Homocysteine. S-Adenosyl-L-homocysteine + H2O <=> Adenosine + L-Homocysteine (R00192, EC 3.13.2.1). Catalysed by adenosylhomocysteinase: ahcY_1 (Pdca_56300), ahcY_2 (Pdca_65140).
Step 4: L-Serine + L-Homocysteine => L-Cystathionine. Reaction R01290 (Pdca_10470), as in step 1 of module M00338.

[Further reactions]
* S-Adenosylmethioninamine => 5'-Methylthioadenosine. S-Adenosylmethioninamine + Putrescine <=> 5'-Methylthioadenosine + Spermidine (R01920, EC 2.5.1.16). Catalysed by spermidine synthase: Pdca_33130.
* 5'-Methylthioadenosine => S-Methyl-5-thio-D-ribose 1-phosphate. 5'-Methylthioadenosine + Orthophosphate <=> Adenine + S-Methyl-5-thio-D-ribose 1-phosphate (R01402, EC 2.4.2.28). Catalysed by purine-nucleoside/S-methyl-5'-thioadenosine phosphorylase / adenosine deaminase: yfiH (Pdca_42890).
* S-Methyl-5-thio-D-ribose 1-phosphate <=> S-Methyl-5-thio-D-ribulose 1-phosphate (R04420, EC 5.3.1.23). Catalysed by methylthioribose-1-phosphate isomerase: mtnA (Pdca_36340).
* O-Acetyl-L-serine + Hydrogen sulfide => L-Cysteine. O-Acetyl-L-serine + Hydrogen sulfide <=> L-Cysteine + Acetate (R00897, EC 2.5.1.47). Catalysed by cysteine synthase: cysK_2 (Pdca_14590).
* Methanethiol => L-Methionine. O-Acetyl-L-homoserine + Methanethiol <=> L-Methionine + Acetate (R00651, EC 2.5.1.49). Catalysed by O-acetylhomoserine (thiol)-lyase: metY (Pdca_19400), Pdca_42260.
* 5'-Methylthioadenosine => 5'-S-Methyl-5'-thioinosine. 5'-Methylthioadenosine + H2O <=> 5'-S-Methyl-5'-thioinosine + Ammonia (R09660, EC 3.5.4.31). Catalysed by 5-methylthioadenosine/S-adenosylhomocysteine deaminase: Pdca_67800.
* S-Inosyl-L-homocysteine => S-Adenosyl-L-homocysteine. S-Adenosyl-L-homocysteine + H2O <=> S-Inosyl-L-homocysteine + Ammonia (R00193, EC 3.5.4.28). Catalysed by 5-methylthioadenosine/S-adenosylhomocysteine deaminase: Pdca_67800.
* L-Homoserine => O-Acetyl-L-homoserine. Acetyl-CoA + L-Homoserine <=> CoA + O-Acetyl-L-homoserine (R01776, EC 2.3.1.31). Catalysed by homoserine O-acetyltransferase/O-succinyltransferase: metX, Pdca_28360, Pdca_47150.
* O-Acetyl-L-homoserine => L-Homocysteine. O-Acetyl-L-homoserine + Hydrogen sulfide <=> L-Homocysteine + Acetate (R01287, EC 2.5.1.49). Catalysed by O-acetylhomoserine (thiol)-lyase: metY, Pdca_42260.
* O-Acetyl-L-homoserine => L-Homocysteine. O-Acetyl-L-homoserine + Thiosulfate + Thioredoxin + H+ <=> L-Homocysteine + Sulfite + Thioredoxin disulfide + Acetate (R02026). Catalysed by cystathionine gamma-synthase: metB; O-acetylhomoserine (thiol)-lyase: metY, Pdca_42260.
* O-Acetyl-L-homoserine => L-Cystathionine. O-Acetyl-L-homoserine + L-Cysteine <=> L-Cystathionine + Acetate (R03217, EC 2.5.1.48). Catalysed by cystathionine gamma-synthase: metB.
* O-Succinyl-L-homoserine => 2-Oxobutanoate. O-Succinyl-L-homoserine + H2O <=> 2-Oxobutanoate + Succinate + Ammonia (R00999, EC 2.5.1.48). Catalysed by cystathionine gamma-synthase: metB.
* 2-Oxobutanoate <=> (S)-2-Aminobutanoate. (S)-2-Aminobutanoate + 2-Oxoglutarate <=> 2-Oxobutanoate + L-Glutamate (R10991, EC 2.6.1.42). Catalysed by branched-chain amino acid aminotransferase: Pdca_24680.
* (S)-2-Aminobutanoate => gamma-L-Glutamyl-L-2-aminobutyrate. ATP + L-Glutamate + (S)-2-Aminobutanoate <=> ADP + Orthophosphate + gamma-L-Glutamyl-L-2-aminobutyrate (R10993, EC 6.3.2.2). Catalysed by glutamate---cysteine ligase: Pdca_32220.
* O-Succinyl-L-homoserine => L-Homocysteine. O-Succinyl-L-homoserine + Hydrogen sulfide <=> L-Homocysteine + Succinate (R01288, EC 2.5.1.48). Catalysed by cystathionine gamma-synthase: metB.
* L-Cysteine <=> Pyruvate. L-Cysteine + H2O <=> Hydrogen sulfide + Pyruvate + Ammonia (R00782, EC 4.4.1.1, 4.4.1.13, 4.4.1.28). Catalysed by cystathionine gamma-lyase: Pdca_53270; cysteine-S-conjugate beta-lyase: Pdca_57100; L-cysteine desulfidase: cysK_2.
* Mercaptopyruvate => Pyruvate. Mercaptopyruvate + Thioredoxin <=> Hydrogen sulfide + Pyruvate + Thioredoxin disulfide (R03105, EC 2.8.1.2). Catalysed by thiosulfate/3-mercaptopyruvate sulfurtransferase: Pdca_05180, Pdca_22760, sseA (Pdca_23370), Pdca_42510, Pdca_56820.
* D-Cysteine => Pyruvate. D-Cysteine + H2O <=> Hydrogen sulfide + Ammonia + Pyruvate (R01874, EC 4.4.1.15). Catalysed by D-cysteine desulfhydrase: Pdca_54790.
* L-Cystine => Thiocysteine. L-Cystine + H2O <=> Pyruvate + Ammonia + Thiocysteine (R02408, EC 4.4.1.1, 4.4.1.13). Catalysed by cystathionine gamma-lyase: Pdca_53270; cysteine-S-conjugate beta-lyase: Pdca_57100.
* L-Serine => Dehydroalanine. L-Serine <=> Dehydroalanine + H2O (R00590, EC 4.3.1.17). Catalysed by L-serine dehydratase: sdaA (Pdca_14120).
* O-Phospho-L-serine <=> 3-Phosphonooxypyruvate. O-Phospho-L-serine + 2-Oxoglutarate <=> 3-Phosphonooxypyruvate + L-Glutamate (R04173, EC 2.6.1.52). Catalysed by phosphoserine aminotransferase: serC (Pdca_07310).
* 3-Phosphonooxypyruvate <=> 3-Phospho-D-glycerate. 3-Phospho-D-glycerate + NAD+ <=> 3-Phosphonooxypyruvate + NADH + H+ (R01513, EC 1.1.1.95). Catalysed by D-3-phosphoglycerate dehydrogenase / 2-oxoglutarate reductase: serA_1 (Pdca_34220), serA_2 (Pdca_53480).
* O-Phospho-L-serine => L-Cysteine. O-Phospho-L-serine + Hydrogen sulfide <=> L-Cysteine + Orthophosphate (R07274, EC 2.5.1.47). Catalysed by cysteine synthase: cysK_2.
* O-Phospho-L-serine => S-Sulfo-L-cysteine. O-Phospho-L-serine + Thiosulfate <=> S-Sulfo-L-cysteine + Orthophosphate (R12092, EC 2.8.5.1). Catalysed by S-sulfo-L-cysteine synthase (3-phospho-L-serine-dependent): Pdca_05570, Pdca_71290.
* (2R)-3-Sulfolactate <=> 3-Sulfopyruvate. (2R)-3-Sulfolactate + NAD+ <=> 3-Sulfopyruvate + NADH + H+ (R07136, EC 1.1.1.37). Catalysed by malate dehydrogenase: mdh (Pdca_42100), Pdca_49360.

[Compounds on the reference map, across all species]
S-Adenosyl-L-methionine; S-Adenosyl-L-homocysteine; Pyruvate; L-Alanine; L-Aspartate; Glutathione; Sulfate; L-Serine; L-Methionine; Sulfite; L-Cysteine; 2-Oxobutanoate; L-Homocysteine; 5'-Methylthioadenosine; 3-Phospho-D-glycerate; L-Homoserine; Hydrogen sulfide; Methanethiol; L-Aspartate 4-semialdehyde; L-Cystine; L-Cysteate; 3-Sulfino-L-alanine; D-Cysteine; Mercaptopyruvate; O-Acetyl-L-serine; O-Phospho-L-serine; O-Acetyl-L-homoserine; O-Phospho-L-homoserine; O-Succinyl-L-homoserine; S-Adenosylmethioninamine; 4-Methylthio-2-oxobutanoic acid; 1-Aminocyclopropane-1-carboxylate; L-Homocystine; Thiocysteine; Dehydroalanine; L-Cystathionine; (S)-2-Aminobutanoate; L-Methionine S-oxide; 4-Phospho-L-aspartate; 5-Methylthio-D-ribose; N-Formylmethionine; 3-Phosphonooxypyruvate; S-Inosyl-L-homocysteine; S-Ribosyl-L-homocysteine; S-Methyl-5-thio-D-ribose 1-phosphate; S-Methyl-5-thio-D-ribulose 1-phosphate; Nicotianamine; Aminoacyl-L-methionine; S-Glutathionyl-L-cysteine; 3-Sulfinylpyruvate; 3-Sulfopyruvate; 3-Mercaptolactate; S-Sulfo-L-cysteine; Ethylene; 3-(Methylthio)propanoate; Sulfur dioxide; 1-Deoxy-D-xylulose 5-phosphate; HSO3-; (S)-3-Sulfolactate; (2R)-3-Sulfolactate; 1,2-Dihydroxy-5-(methylthio)pent-1-en-3-one; 2,3-Diketo-5-methylthiopentyl-1-phosphate; 2-Hydroxy-3-keto-5-methylthiopentenyl-1-phosphate; N-Acyl-L-homoserine lactone; 5'-S-Methyl-5'-thioinosine; gamma-L-Glutamyl-L-2-aminobutyrate; Ophthalmate; S-Methyl-1-thio-D-xylulose 5-phosphate

[Modules complete in this genome]
* Cysteine biosynthesis, homocysteine + serine => cysteine (M00338)
* Methionine biosynthesis, aspartate => homoserine => methionine (M00017)

[Related pathways]
* Glycolysis / Gluconeogenesis; Alanine, aspartate and glutamate metabolism; Glycine, serine and threonine metabolism; Valine, leucine and isoleucine biosynthesis; Taurine and hypotaurine metabolism; Glutathione metabolism; Pyruvate metabolism; Propanoate metabolism; Pantothenate and CoA biosynthesis; Terpenoid backbone biosynthesis; Sulfur metabolism
